EMBL GEMs Chlorogloeopsis fritschii PCC 6912: Lysine metabolism
Organism: Chlorogloeopsis fritschii PCC 6912
6 reactions and 5 genes.
The model file names no subsystems; reactions are grouped by the subsystem or pathway that their identifiers have in BiGG, VMH, KEGG or MetaCyc, so a group may be only a fragment of its pathway.

reaction | equation | compartment | EC | gene rule | PMID
LYSMO: Lysine oxygenase | L-Lysine + O2 => CO2 + H+ + H2O + 5-Aminopentanamide | cytosol | 1.13.12.2 | WP_016875303.1 | -
APENTAMAH | H2O + 5-Aminopentanamide => 5-Aminopentanoate + Ammonia | cytosol | 3.5.1.30 | - | -
APTNAT: 5-aminopentanoate:2-oxoglutarate aminotransferase | 2-Oxoglutarate + 5-Aminopentanoate <=> L-Glutamate + 5-Oxopentanoate | cytosol | 2.6.1.48 | - | -
OXPTNDH: Glutarate-semialdehyde:NAD+ oxidoreductase | H2O + NAD+ + 5-Oxopentanoate => 2 H+ + NADH + Glutarate | cytosol | 1.2.1.20 | WP_016873136.1 or WP_016876919.1 or WP_016878919.1 | -
GLCOAS: Glutaryl-CoA synthetase | ATP + CoA + Glutarate => ADP + Phosphate + Glutaryl-CoA | cytosol | 6.2.1.6 | WP_016878207.1 | -
GLUTCOADHc: Glutaryl-CoA dehydrogenase (citosol) | FAD + H+ + Glutaryl-CoA => Crotonoyl-CoA + CO2 + FADH2 | cytosol | 1.3.99.7 | - | -